MapMan bin: Chromatin organisation > post-translational histone modification > histone deacetylation > HD1 histone deacetylase family > class-I histone deacetylase activities > HDA9-PWR deacetylation complex > deacetylase component HDA9
Species: Acer truncatum
Database: MapMan bin assignment (PLAZA 5.0)
Identifier: 12.3.2.1.1.1.1
Parent bin: Chromatin organisation > post-translational histone modification > histone deacetylation > HD1 histone deacetylase family > class-I histone deacetylase activities > HDA9-PWR deacetylation complex

Genes assigned to this bin (1):
- Atru.chr3.3346
